A KEGG organism pathway
Organism: Natronobacterium lacisalsi (Prokaryotes > Archaea > Methanobacteriota > Natronobacterium)
The steps and any description are KEGG's general ones. This genome's genes are matched to them by orthology.

Reaction sequence 1
Step 1: Pyruvate + Thiamin diphosphate => 2-(alpha-Hydroxyethyl)thiamine diphosphate. Pyruvate + Thiamin diphosphate <=> 2-(alpha-Hydroxyethyl)thiamine diphosphate + CO2 (R00014, EC 1.2.4.1). Catalysed by pyruvate dehydrogenase E1 component subunit alpha: CHINAEXTREME05935; pyruvate dehydrogenase E1 component subunit beta: CHINAEXTREME05940.
Step 2: 2-(alpha-Hydroxyethyl)thiamine diphosphate + Enzyme N6-(lipoyl)lysine <=> [Dihydrolipoyllysine-residue acetyltransferase] S-acetyldihydrolipoyllysine + Thiamin diphosphate (R03270, EC 1.2.4.1). Catalysed by pyruvate dehydrogenase E1 component subunit alpha: CHINAEXTREME05935; pyruvate dehydrogenase E1 component subunit beta: CHINAEXTREME05940.
Step 3: [Dihydrolipoyllysine-residue acetyltransferase] S-acetyldihydrolipoyllysine => Acetyl-CoA + Enzyme N6-(dihydrolipoyl)lysine. Acetyl-CoA + Enzyme N6-(dihydrolipoyl)lysine <=> CoA + [Dihydrolipoyllysine-residue acetyltransferase] S-acetyldihydrolipoyllysine (R02569, EC 2.3.1.12). Catalysed by pyruvate dehydrogenase E2 component (dihydrolipoyllysine-residue acetyltransferase): CHINAEXTREME05945.
* Alternative to steps 1-3: Pyruvate => Acetyl-CoA. Pyruvate + CoA + NAD+ <=> Acetyl-CoA + CO2 + NADH + H+ (R00209, EC 1.2.1.104). Catalysed by pyruvate dehydrogenase E1 component subunit alpha: CHINAEXTREME05935; pyruvate dehydrogenase E1 component subunit beta: CHINAEXTREME05940; dihydrolipoyl dehydrogenase: CHINAEXTREME05950; pyruvate dehydrogenase E2 component (dihydrolipoyllysine-residue acetyltransferase): CHINAEXTREME05945. Alternatively: 2 Reduced ferredoxin + Acetyl-CoA + CO2 + 2 H+ <=> 2 Oxidized ferredoxin + Pyruvate + CoA (R01196, EC 1.2.7.1). Catalysed by pyruvate ferredoxin oxidoreductase alpha subunit: CHINAEXTREME18215; pyruvate ferredoxin oxidoreductase beta subunit: CHINAEXTREME18210.
Step 4: Enzyme N6-(dihydrolipoyl)lysine <=> Enzyme N6-(lipoyl)lysine. Enzyme N6-(dihydrolipoyl)lysine + NAD+ <=> Enzyme N6-(lipoyl)lysine + NADH + H+ (R07618, EC 1.8.1.4). Catalysed by dihydrolipoyl dehydrogenase: CHINAEXTREME05950.

Reaction sequence 2
Step 1: Glycine + Lipoylprotein <=> [Protein]-S8-aminomethyldihydrolipoyllysine + CO2 (R03425, EC 1.4.4.2). Catalysed by glycine cleavage system P protein (glycine dehydrogenase) subunit 1: CHINAEXTREME11050; glycine cleavage system P protein (glycine dehydrogenase) subunit 2: CHINAEXTREME11045.
Step 2: [Protein]-S8-aminomethyldihydrolipoyllysine + Tetrahydrofolate <=> Dihydrolipoylprotein + 5,10-Methylenetetrahydrofolate + Ammonia (R04125, EC 2.1.2.10). Catalysed by glycine cleavage system T protein (aminomethyltransferase): CHINAEXTREME10745, CHINAEXTREME07110.
Step 3: Dihydrolipoylprotein <=> Lipoylprotein. Dihydrolipoylprotein + NAD+ <=> Lipoylprotein + NADH + H+ (R03815, EC 1.8.1.4). Catalysed by dihydrolipoyl dehydrogenase: CHINAEXTREME05950.
Step 4: From the substrate of step 2: Glycine + Tetrahydrofolate => Ammonia + 5,10-Methylenetetrahydrofolate. Glycine + Tetrahydrofolate + NAD+ <=> 5,10-Methylenetetrahydrofolate + Ammonia + CO2 + NADH + H+ (R01221, EC 1.4.1.27). Catalysed by glycine cleavage system P protein (glycine dehydrogenase) subunit 1: CHINAEXTREME11050; glycine cleavage system P protein (glycine dehydrogenase) subunit 2: CHINAEXTREME11045; dihydrolipoyl dehydrogenase: CHINAEXTREME05950; glycine cleavage system T protein (aminomethyltransferase): CHINAEXTREME10745, CHINAEXTREME07110; glycine cleavage system H protein: CHINAEXTREME10740.

Reaction sequence 3 (genes listed for only part of it)
Step 1: Octanoyl-[acp] => [Lipoyl-carrier protein E2]-N6-octanoyl-L-lysine. Reaction R12427. No gene is listed for this step.
Step 2: [Lipoyl-carrier protein E2]-N6-octanoyl-L-lysine => Enzyme N6-(dihydrolipoyl)lysine. [Lipoyl-carrier protein E2]-N6-octanoyl-L-lysine + [Fe-S] cluster scaffold protein carrying a [4Fe-4S]2+ cluster + 2 S-Adenosyl-L-methionine + 2 Reduced [2Fe-2S] ferredoxin + 8 H+ <=> Enzyme N6-(dihydrolipoyl)lysine + [Fe-S] cluster scaffold protein + 2 Hydrogen sulfide + 4 Fe2+ + 2 L-Methionine + 2 5'-Deoxyadenosine + 2 Oxidized [2Fe-2S] ferredoxin (R12423, EC 2.8.1.8). Catalysed by lipoyl synthase: CHINAEXTREME05930.
Step 3: From the substrate of step 1: Octanoyl-[acp] => [Glycine cleavage system H]-N6-octanoyl-L-lysine. Reaction R12428. No gene is listed for this step.
Step 4: [Glycine cleavage system H]-N6-octanoyl-L-lysine => Dihydrolipoylprotein. [Glycine cleavage system H]-N6-octanoyl-L-lysine + [Fe-S] cluster scaffold protein carrying a [4Fe-4S]2+ cluster + 2 S-Adenosyl-L-methionine + 2 Reduced [2Fe-2S] ferredoxin + 8 H+ <=> Dihydrolipoylprotein + [Fe-S] cluster scaffold protein + 2 Hydrogen sulfide + 4 Fe2+ + 2 L-Methionine + 2 5'-Deoxyadenosine + 2 Oxidized [2Fe-2S] ferredoxin (R12424, EC 2.8.1.8). Catalysed by lipoyl synthase: CHINAEXTREME05930.

Further reactions
* Dihydrolipoylprotein => Enzyme N6-(dihydrolipoyl)lysine. Dihydrolipoylprotein + Lipoyl-carrier protein E2 <=> Glycine cleavage system H + Enzyme N6-(dihydrolipoyl)lysine (R12432, EC 2.3.1.204). Catalysed by lipoyl-[GcvH]:protein N-lipoyltransferase: CHINAEXTREME02660.
* (R)-Lipoate => Lipoyl-AMP. ATP + (R)-Lipoate <=> Diphosphate + Lipoyl-AMP (R07770, EC 6.3.1.20). Catalysed by lipoate---protein ligase: CHINAEXTREME09295.
* Octanoic acid => [Lipoyl-carrier protein E2]-N6-octanoyl-L-lysine. ATP + Octanoic acid + Lipoyl-carrier protein E2 <=> [Lipoyl-carrier protein E2]-N6-octanoyl-L-lysine + AMP + Diphosphate (R12429, EC 6.3.1.20). Catalysed by lipoate---protein ligase: CHINAEXTREME09295.
* (R)-Lipoate => Lipoylprotein. ATP + (R)-Lipoate + Glycine cleavage system H <=> Lipoylprotein + AMP + Diphosphate (R12433, EC 6.3.1.20). Catalysed by lipoate---protein ligase: CHINAEXTREME09295.
* Dihydrolipoate => Dihydrolipoyl-AMP. ATP + Dihydrolipoate <=> Dihydrolipoyl-AMP + Diphosphate (R12434). Catalysed by lipoate---protein ligase: CHINAEXTREME09295.
* (R)-Lipoate => Enzyme N6-(lipoyl)lysine. ATP + (R)-Lipoate + Lipoyl-carrier protein E2 <=> Enzyme N6-(lipoyl)lysine + AMP + Diphosphate (R12449, EC 6.3.1.20). Catalysed by lipoate---protein ligase: CHINAEXTREME09295.

The pathway described above: Lipoic acid metabolism - Natronobacterium lacisalsi
KEGG pathway hlc00785
Class: Metabolism > Metabolism of cofactors and vitamins

Modules complete in this genome
* Glycine cleavage system (M00621)
* Pyruvate oxidation, pyruvate => acetyl-CoA (M00307)
